Organism: Nonlabens marinus S1-08. Proteins placed by automatic annotation (unreviewed entries).

Sub-pathway: L-valine from pyruvate
Step 4 of 4: branched-chain-amino-acid transaminase (EC 2.6.1.42). Genes: NMS_2545 (W8VRY7)
  L-leucine + 2-oxoglutarate = 4-methyl-2-oxopentanoate + L-glutamate [RHEA:18321]
  L-valine + 2-oxoglutarate = 3-methyl-2-oxobutanoate + L-glutamate [RHEA:24813]
  L-isoleucine + 2-oxoglutarate = (S)-3-methyl-2-oxopentanoate + L-glutamate [RHEA:24801]

Pathway: L-valine biosynthesis (amino-acid biosynthesis) in Nonlabens marinus S1-08.
